Organism: Musa acuminata
Source: MapMan bin assignment (PLAZA 5.0)

Genes assigned to this bin (12):
Ma01_g08850, Ma11_g05110, Ma06_g38360, Ma04_g09920, Ma04_g05700, Ma01_g01500, Ma02_g01710, Ma04_g11560, Ma04_g12340, Ma03_g14130, Ma04_g04600, Ma06_g23160

MapMan bin: RNA biosynthesis > transcriptional regulation > transcriptional repression > transcriptional co-repressor (TPL/TPR)
Identifier: 15.5.51.1
Parent bin: RNA biosynthesis > transcriptional regulation > transcriptional repression
